Organism: Carpinus fangiana
Source: MapMan bin assignment (PLAZA 5.0)

Genes assigned to this bin (1):
- Cfa010078

MapMan bin: Photosynthesis > calvin cycle > ribulose-1,5-bisphosphat carboxylase/oxygenase (RuBisCo) activity > RuBisCo regulation > carboxy-D-arabinitol-1-phosphatase (CA1PP)
Identifier: 1.2.1.3.4
Parent bin: Photosynthesis > calvin cycle > ribulose-1,5-bisphosphat carboxylase/oxygenase (RuBisCo) activity > RuBisCo regulation
